EMBL GEMs Neiella marina J221: NAD Metabolism
Organism: Neiella marina J221
4 reactions and 2 genes.
The model file names no subsystems; reactions are grouped by the subsystem or pathway that their identifiers have in BiGG, VMH, KEGG or MetaCyc, so a group may be only a fragment of its pathway.

reaction | equation | compartment | EC | gene rule | PMID
NADS2: Nicotinate-mononucleotide adenylyltransferase | ATP + Deamino-NAD+ + L-Glutamine + H2O -> AMP + L-Glutamate + H+ + NAD+ + Diphosphate | cytosol | 6.3.5.1 | WP_087505131.1 | -
NMNHYD: Nicotinamide ribonucleotide phosphohydrolase | H2O + NMN -> Phosphate + N Ribosylnicotinamide C11H15N2O5 | cytosol | 3.1.3.5 | WP_087505595.1 | -
NP1: Nucleotide phosphatase | H+ + Nicotinate + Alpha-D-Ribose 1-phosphate -> Phosphate + Nicotinate D-ribonucleoside | cytosol | 2.4.2.1 | - | -
NICRNS: Nicotinate D-ribonucleotide synthase (ATP) | ATP + Nicotinate D-ribonucleoside -> ADP + H+ + Nicotinate D-ribonucleotide | cytosol | 2.7.1.173 | WP_087505595.1 | -